A KEGG organism pathway
Organism: Tachysurus vachellii (Eukaryotes > Animals > Fishes > Siluriformes)
Derived from the reference map by orthology, which does not show that the pathway is active here.

[Genes]
  dpp4 (132838590): dipeptidyl peptidase 4 [K01278; EC 3.4.14.5]
  fap (132850269): dipeptidyl peptidase 4 [K01278; EC 3.4.14.5]
  egfra (132844608): epidermal growth factor receptor isoform X1 [K04361; EC 2.7.10.1]
  cldn19 (132838157): claudin-19 [K06087]
  cldn31 (132839533): claudin-4 [K06087]
  cldng (132839860): claudin-like protein ZF-A9 [K06087]
  cldn12 (132840070): claudin-12 [K06087]
  cldn11b (132840442): claudin-11b [K06087]
  132840934: claudin-15-like [K06087]
  132841063: claudin-4-like [K06087]
  132841068: claudin-15-like isoform X1 [K06087]
  132842293: claudin-20 [K06087]
  132842488: putative claudin-24 [K06087]
  cldn10d (132844000): claudin-10 [K06087]
  cldn10e (132844001): claudin-10 isoform X1 [K06087]
  cldn10a (132844004): claudin-10a [K06087]
  cldn34a (132844328): claudin-34 [K06087]
  cldn15la (132844331): claudin 15-like a [K06087]
  132844390: claudin-18-like [K06087]
  cldn15a (132848662): claudin-15a [K06087]
  cldn7a (132848783): claudin-7-A [K06087]
  cldn1 (132849011): claudin-1 [K06087]
  cldnj (132849180): claudin j [K06087]
  132849191: claudin-4-like [K06087]
  132849196: claudin-4-like [K06087]
  132849203: claudin-4-like [K06087]
  132849213: claudin-4-like [K06087]
  132849226: claudin-3-like [K06087]
  cldn10b (132849892): claudin-10 isoform X1 [K06087]
  132850528: claudin-14-like [K06087]
  132852139: claudin-20 [K06087]
  cldn5a (132853998): claudin 5a [K06087]
  cldn26 (132855418): putative claudin-24 [K06087]
  132856100: claudin-34-like [K06087]
  cldn15lb (132857911): claudin 15-like b isoform X1 [K06087]
  cldn11a (132858110): claudin-11a [K06087]
  cldn18 (132858359): claudin-18 [K06087]
  cldn8.1 (132858386): claudin-8 [K06087]
  cldn8.2 (132858445): claudin-8 [K06087]
  132859602: claudin-3-like [K06087]
  132859742: claudin-3-like [K06087]
  132859743: claudin-like protein ZF-A89 [K06087]
  132859744: claudin-like protein ZF-A89 [K06087]
  132860125: claudin-4-like [K06087]
  cldn28 (132860268): claudin-4 [K06087]
  cldn2 (132860496): claudin-2 [K06087]
  cldni (132860659): claudin i [K06087]
  cldn7b (132862922): claudin-7-B [K06087]
  cldn35 (132864030): claudin-4 [K06087]
  cldnk (132864078): claudin k [K06087]
  si:ch73-61d6.3 (132853263): occludin [K06088]
  oclnb (132854693): occludin [K06088]
  hspg2 (132862782): basement membrane-specific heparan sulfate proteoglycan core protein isoform X1 [K06255]
  cd9a (132851774): CD9 molecule a isoform X1 [K06460]
  cd9b (132859295): CD9 molecule b [K06460]
  cd63 (132862055): CD63 antigen [K06497]
  cd81a (132838988): CD81 molecule a [K06508]
  lamp1a (132839164): lysosome-associated membrane glycoprotein 1a [K06528]
  lamp1b (132850028): lysosome-associated membrane glycoprotein 1b [K06528]
  epcam (132847129): epithelial cell adhesion molecule [K06737]
  132859262: epithelial cell adhesion molecule-like isoform X1 [K06737]
  tsg101b (132838748): tumor susceptibility gene 101 protein [K12183]
  132857484: tumor susceptibility gene 101 protein-like [K12183]
  chmp4ba (132844720): charged multivesicular body protein 4b isoform X1 [K12194]
  132853474: charged multivesicular body protein 4b-like [K12194]
  vps4b (132848203): vacuolar protein sorting-associated protein 4B isoform X1 [K12196]
  132852369: vacuolar protein sorting-associated protein 4B-like [K12196]
  vps4a (132856052): vacuolar protein sorting-associated protein 4A [K12196]
  chmp1b (132841005): charged multivesicular body protein 1b [K12197]
  chmp1a (132855728): charged multivesicular body protein 1a [K12197]
  pdcd6ip (132863815): programmed cell death 6-interacting protein isoform X1 [K12200]
  ldlrb (132844890): low-density lipoprotein receptor [K12473]
  ldlra (132860909): low-density lipoprotein receptor [K12473]
  scarb1 (132863166): scavenger receptor class B member 1 [K13885]
  slc10a1 (132843048): solute carrier family 10 (sodium/bile acid cotransporter), member 1 [K14341]
  132852778: solute carrier family 10 (sodium/bile acid cotransporter), member 1 [K14341]
  chmp7 (132853291): charged multivesicular body protein 7 [K15053]
  ist1 (132857069): vacuolar protein sorting-associated protein IST1 [K19476]
  tgoln2 (132853811): trans-Golgi network integral membrane protein [K27870]

The pathway described above: Virion - Hepatitis viruses - Tachysurus vachellii
KEGG pathway tvc03272
Class: Genetic Information Processing > Information processing in viruses
